Glycerol fermentation in Uncinocarpus reesii 1704

Class: Polyol metabolism. Proteins placed by automatic annotation (unreviewed entries).

Sub-pathway: glycerone phosphate from glycerol (oxidative route)
Step 2 of 2: glycerone kinase (EC 2.7.1.29); triokinase (EC 2.7.1.28). Genes: UREG_05001 (C4JRB2)
  dihydroxyacetone + ATP = dihydroxyacetone phosphate + ADP + H(+) [RHEA:15773]
  D-glyceraldehyde + ATP = D-glyceraldehyde 3-phosphate + ADP + H(+) [RHEA:13941]
